Arachidonic acid metabolism in Mus musculus
Subsystem of iMM1865 (Mouse-GEM), a genome-scale metabolic model of Mus musculus. It holds 41 reactions and 53 genes.

1. RE2563 (RE2563C)
   Water + 2-Arachidonoylglycerol <=> Proton + Arachidonate + Glycerol  (cytoplasm)

2. Unspecific Monooxygenase (RE3286C)
   Oxygen + Arachidonate + Flavin Adenine Dinucleotide Reduced => Water + Flavin Adenine Dinucleotide Oxidized + 5,6-Epoxy-8,11,14-eicosatrienoic Acid  (cytoplasm)

3. Unspecific Monooxygenase (RE3287C)
   Oxygen + Arachidonate + Flavin Adenine Dinucleotide Reduced => Water + Flavin Adenine Dinucleotide Oxidized + 11,12-Epoxyeicosatrienoic Acid  (cytoplasm)

4. Unspecific Monooxygenase (RE3288C)
   Oxygen + Arachidonate + Flavin Adenine Dinucleotide Reduced => Water + Flavin Adenine Dinucleotide Oxidized + 8,9-Epoxyeicosatrienoic Acid  (cytoplasm)

5. Unspecific Monooxygenase (RE3289C)
   Oxygen + Arachidonate + Flavin Adenine Dinucleotide Reduced => Water + Flavin Adenine Dinucleotide Oxidized + 14,15-Epoxy-5,8,11-Eicosatrienoic Acid  (cytoplasm)

6. Unspecific Monooxygenase (HMR_0942)
   Oxygen + Proton + Nicotinamide Adenine Dinucleotide Phosphate - Reduced + Arachidonate => Water + Nicotinamide Adenine Dinucleotide Phosphate + 5,6-Epoxy-8,11,14-eicosatrienoic Acid  (cytoplasm)
   Genes: Cyp2d22 or Cyp3a41b or Cyp3a11 or Cyp3a41a or Cyp3a44 or Cyp3a16 or Cyp2c55 or Cyp2e1 or Cyp2j6 or Cyp19a1 or Cyp1b1 or Cyp2c66 or Cyp2c65 or Cyp2c38 or Cyp2c29 or Cyp2c39 or Cyp1a1 or Cyp1a2 or Cyp4b1 or Cyp2u1 or Cyp3a25 or Cyp3a13 or Cyp3a59 or Cyp3a57 or Cyp2s1 or Cyp4f40 or Cyp4f14 or Cyp4x1 or Cyp4f15 or Cyp2b10 or Cyp2f2 or Cyp2a4 or Cyp2a5

7. Unspecific Monooxygenase (HMR_0946)
   Oxygen + Proton + Nicotinamide Adenine Dinucleotide Phosphate - Reduced + Arachidonate => Water + Nicotinamide Adenine Dinucleotide Phosphate + 8,9-Epoxyeicosatrienoic Acid  (cytoplasm)
   Genes: Cyp2d22 or Cyp3a41b or Cyp3a11 or Cyp3a41a or Cyp3a44 or Cyp3a16 or Cyp2c55 or Cyp2e1 or Cyp2j6 or Cyp19a1 or Cyp1b1 or Cyp2c66 or Cyp2c65 or Cyp2c38 or Cyp2c29 or Cyp2c39 or Cyp1a1 or Cyp1a2 or Cyp4b1 or Cyp2u1 or Cyp3a25 or Cyp3a13 or Cyp3a59 or Cyp3a57 or Cyp2s1 or Cyp4f40 or Cyp4f14 or Cyp4x1 or Cyp4f15 or Cyp2b10 or Cyp2f2 or Cyp2a4 or Cyp2a5

8. HMR 0950 (HMR_0950)
   Oxygen + Proton + Nicotinamide Adenine Dinucleotide Phosphate - Reduced + Arachidonate => Water + Nicotinamide Adenine Dinucleotide Phosphate + 11,12-Epoxyeicosatrienoic Acid  (cytoplasm)
   Genes: Cyp2d22 or Cyp3a41b or Cyp3a11 or Cyp3a41a or Cyp3a44 or Cyp3a16 or Cyp2c55 or Cyp2e1 or Cyp2j6 or Cyp19a1 or Cyp1b1 or Cyp2c66 or Cyp2c65 or Cyp2c38 or Cyp2c29 or Cyp2c39 or Cyp1a1 or Cyp1a2 or Cyp4b1 or Cyp2u1 or Cyp3a25 or Cyp3a13 or Cyp3a59 or Cyp3a57 or Cyp2s1 or Cyp4f40 or Cyp4f14 or Cyp4x1 or Cyp4f15 or Cyp2b10 or Cyp2f2 or Cyp2a4 or Cyp2a5

9. HMR 0954 (HMR_0954)
   Oxygen + Proton + Nicotinamide Adenine Dinucleotide Phosphate - Reduced + Arachidonate => Water + Nicotinamide Adenine Dinucleotide Phosphate + 14,15-Epoxy-5,8,11-Eicosatrienoic Acid  (cytoplasm)
   Genes: Cyp2d22 or Cyp3a41b or Cyp3a11 or Cyp3a41a or Cyp3a44 or Cyp3a16 or Cyp2c55 or Cyp2e1 or Cyp2j6 or Cyp19a1 or Cyp1b1 or Cyp2c66 or Cyp2c65 or Cyp2c38 or Cyp2c29 or Cyp2c39 or Cyp1a1 or Cyp1a2 or Cyp4b1 or Cyp2u1 or Cyp3a25 or Cyp3a13 or Cyp3a59 or Cyp3a57 or Cyp2s1 or Cyp4f40 or Cyp4f14 or Cyp4x1 or Cyp4f15 or Cyp2b10 or Cyp2f2 or Cyp2a4 or Cyp2a5

10. Arachidonate 5-Lipoxygenase (RE3033C)
   Oxygen + 15S-Hydroperoxyeicosatetraenoate => Hydrogen Peroxide + 5(S),6(S)-Epoxy-15(S)-Hydroxy-7E,9E,11Z,13E-Eicosatetraenoic Acid Anion  (cytoplasm)

11. Microsomal Epoxide Hydrolase (RE3038C)
   Water + 5(S),6(S)-Epoxy-15(S)-Hydroxy-7E,9E,11Z,13E-Eicosatetraenoic Acid Anion <=> Lipoxin B4  (cytoplasm)
   Genes: Ephx2

12. Microsomal Epoxide Hydrolase (RE3040C)
   Water + 5(S),6(S)-Epoxy-15(S)-Hydroxy-7E,9E,11Z,13E-Eicosatetraenoic Acid Anion <=> Lipoxin A4  (cytoplasm)
   Genes: Ephx2

13. Arachidonate 12-Lipoxygenase (RE3036C)
   15S-Hydroperoxyeicosatetraenoate <=> 14,15-Dihete  (cytoplasm)
   Genes: Alox12

14. Arachidonate 5-Lipoxygenase (RE3044C)
   Oxygen + 2 14,15-Dihete => 2 Lipoxin B4  (cytoplasm)

15. Arachidonate 5-Lipoxygenase (RE3041C)
   Oxygen + Proton + Nicotinamide Adenine Dinucleotide Phosphate - Reduced + Leukotriene A4 => Water + Nicotinamide Adenine Dinucleotide Phosphate + 5(S),6(S)-Epoxy-15(S)-Hydroxy-7E,9E,11Z,13E-Eicosatetraenoic Acid Anion  (cytoplasm)
   Genes: Alox12

16. Arachidonate 12-Lipoxygenase (RE3525R)
   Oxygen + 2 5-Hydroxyeicosatetraenoate => 2 Leukotriene B4  (endoplasmic_reticulum)

17. Glutathione Peroxidase (HMR_0960)
   5(S)-Hydroperoxyeicosatetraenoic Acid + 2 Reduced Glutathione => Water + Glutathione Disulfide (Oxidized Glutathione) + 5-Hydroxyeicosatetraenoate  (cytoplasm)
   Genes: Gpx7 or Prdx6 or Gpx8 or Gpx4 or Gpx2 or Gpx6 or Gpx3 or Gpx5 or Gpx1

18. Arachidonate 5-Lipoxygenase (RE3475C)
   Oxygen + 2 5-Hydroxyeicosatetraenoate => 2 5,15-Dihydroxyeicosatetraenoic Acid  (cytoplasm)

19. Carbonyl Reductase (NADPH) (RE3476C)
   Nicotinamide Adenine Dinucleotide Phosphate + 5-Hydroxyeicosatetraenoate <=> Proton + Nicotinamide Adenine Dinucleotide Phosphate - Reduced + 5-Oxo-(6E,8Z,11Z,14Z)-Eicosatetraenoic Acid  (cytoplasm)
   Genes: Cbr3 or Cbr1

20. Arachidonate 12-Lipoxygenase (RE3526C)
   Oxygen + 2 5-Oxo-(6E,8Z,11Z,14Z)-Eicosatetraenoic Acid => 2 5-Oxo-12(S)-Hydroxy-Eicosa-6E,8Z,10E,14Z-Tetraenoate  (cytoplasm)
   Genes: Alox12

21. Carbonyl Reductase (NADPH) (RE3470C)
   Nicotinamide Adenine Dinucleotide Phosphate + Leukotriene B4 <=> Proton + Nicotinamide Adenine Dinucleotide Phosphate - Reduced + 5-Oxo-12(S)-Hydroxy-Eicosa-6E,8Z,10E,14Z-Tetraenoate  (cytoplasm)
   Genes: Cbr3 or Cbr1

22. HMR 0979 (HMR_0979)
   Oxygen + 2 5-Oxo-(6E,8Z,11Z,14Z)-Eicosatetraenoic Acid <=> 2 5-Oxo-6-Trans-Leukotriene B4  (cytoplasm)

23. Carbonyl Reductase (NADPH) (HMR_0980)
   Nicotinamide Adenine Dinucleotide Phosphate + 5,12-Dihydroxy-6,8,10,14-Eicosatetraenoic Acid <=> Proton + Nicotinamide Adenine Dinucleotide Phosphate - Reduced + 5-Oxo-(6E,8Z,11Z,14Z)-Eicosatetraenoic Acid  (cytoplasm)
   Genes: Dhrs4 or Cbr1 or Cbr3

24. Arachidonate 12-Lipoxygenase (RE3525C)
   Oxygen + 2 5-Hydroxyeicosatetraenoate => 2 Leukotriene B4  (cytoplasm)
   Genes: Alox12

25. Glutathione Peroxidase (HMR_0963)
   2 Reduced Glutathione + 5(S)-Hydroperoxyeicosatetraenoic Acid => Water + Glutathione Disulfide (Oxidized Glutathione) + 5-Hydroxyeicosatetraenoate  (mitochondrion)
   Genes: Gpx7 or Prdx6 or Gpx8 or Gpx4 or Gpx2 or Gpx6 or Gpx3 or Gpx5 or Gpx1

26. Carbonyl Reductase (NADPH) (RE3476M)
   Nicotinamide Adenine Dinucleotide Phosphate + 5-Hydroxyeicosatetraenoate <=> Proton + Nicotinamide Adenine Dinucleotide Phosphate - Reduced + 5-Oxo-(6E,8Z,11Z,14Z)-Eicosatetraenoic Acid  (mitochondrion)
   Genes: Dhrs4

27. Arachidonate 12-Lipoxygenase (RE3526M)
   Oxygen + 2 5-Oxo-(6E,8Z,11Z,14Z)-Eicosatetraenoic Acid => 2 5-Oxo-12(S)-Hydroxy-Eicosa-6E,8Z,10E,14Z-Tetraenoate  (mitochondrion)

28. Carbonyl Reductase (NADPH) (RE3470M)
   Nicotinamide Adenine Dinucleotide Phosphate + Leukotriene B4 <=> Proton + Nicotinamide Adenine Dinucleotide Phosphate - Reduced + 5-Oxo-12(S)-Hydroxy-Eicosa-6E,8Z,10E,14Z-Tetraenoate  (mitochondrion)
   Genes: Dhrs4

29. Arachidonate 12-Lipoxygenase (RE3525M)
   Oxygen + 2 5-Hydroxyeicosatetraenoate => 2 Leukotriene B4  (mitochondrion)

30. Leukotriene-B4 20-Monooxygenase (HMR_0981)
   Oxygen + Proton + Nicotinamide Adenine Dinucleotide Phosphate - Reduced + 5,12-Dihydroxy-6,8,10,14-Eicosatetraenoic Acid => Water + Nicotinamide Adenine Dinucleotide Phosphate + 5,12,20-Trihete  (cytoplasm)
   Genes: Cyp4f40 or Cyp4f39 or Cyp4f18 or Cyp4f15 or Cyp4f13

31. Arachidonate 15-Lipoxygenase (HMR_0985)
   Oxygen + Arachidonate => 15S-Hydroperoxyeicosatetraenoate  (nucleus)
   Genes: Alox15 or Alox8

32. Arachidonate 15-Lipoxygenase (HMR_0986)
   Arachidonate + Oxygen => 15S-Hydroperoxyeicosatetraenoate  (endoplasmic_reticulum)
   Genes: Alox15 or Alox8

33. Arachidonate 15-Lipoxygenase (HMR_0987)
   Oxygen + Arachidonate => 15S-Hydroperoxyeicosatetraenoate  (peroxisome)
   Genes: Alox15 or Alox8

34. Arachidonate:Oxygen 12-Oxidoreductase (HMR_1030)
   Arachidonate + Oxygen => 12-Hydroperoxyeicosa-5,8,10,14-tetraenoate  (extracellular)
   Genes: Alox12

35. Glutathione Peroxidase (RE3520E)
   12-Hydroperoxyeicosa-5,8,10,14-tetraenoate <=> (5Z,9E,14Z)-(8Xi,11R,12S)-11,12-Epoxy-8-Hydroxyicosa-5,9,14-Trienoate  (extracellular)
   Genes: Gpx5 or Gpx6 or Gpx7 or Gpx3

36. Arachidonate:Oxygen 12-Oxidoreductase (HMR_1033)
   Arachidonate + Oxygen => 12-Hydroperoxyeicosa-5,8,10,14-tetraenoate  (endoplasmic_reticulum)
   Genes: Alox12

37. Arachidonate 12-Lipoxygenase (HMR_1039)
   2 Reduced Glutathione + 12-Hydroperoxyeicosa-5,8,10,14-tetraenoate => Water + 12-Hydroxyeicosatetraenoate + Glutathione Disulfide (Oxidized Glutathione)  (endoplasmic_reticulum)
   Genes: Alox12

38. Arachidonate 5-Lipoxygenase (RE3513R)
   Oxygen + 2 12-Hydroxyeicosatetraenoate => 2 Leukotriene B4  (endoplasmic_reticulum)

39. Arachidonate 5-Lipoxygenase (HMR_1077)
   2 Proton + Oxygen + 12-Hydroxyeicosatetraenoate => Water + Leukotriene B4  (endoplasmic_reticulum)
   Genes: Alox5

40. Arachidonate 12-Lipoxygenase (HMR_1037)
   12-Hydroperoxyeicosa-5,8,10,14-tetraenoate + 2 Reduced Glutathione => Water + Glutathione Disulfide (Oxidized Glutathione) + 12-Hydroxyeicosatetraenoate  (cytoplasm)
   Genes: Alox12

41. Arachidonate 5-Lipoxygenase (RE3513C)
   Oxygen + 2 12-Hydroxyeicosatetraenoate => 2 Leukotriene B4  (cytoplasm)

Genes: Alox12, Ephx2, Cbr3, Cbr1, Dhrs4, Gpx5, Gpx6, Gpx7, Gpx3, Cyp2d22, Cyp3a41b, Cyp3a11, Cyp3a41a, Cyp3a44, Cyp3a16, Cyp2c55, Cyp2e1, Cyp2j6, Cyp19a1, Cyp1b1, Cyp2c66, Cyp2c65, Cyp2c38, Cyp2c29, Cyp2c39, Cyp1a1, Cyp1a2, Cyp4b1, Cyp2u1, Cyp3a25, Cyp3a13, Cyp3a59, Cyp3a57, Cyp2s1, Cyp4f40, Cyp4f14, Cyp4x1, Cyp4f15, Cyp2b10, Cyp2f2, Cyp2a4, Cyp2a5, Prdx6, Gpx8, Gpx4, Gpx2, Gpx1, Cyp4f39, Cyp4f18, Cyp4f13, Alox15, Alox8, Alox5